One subsystem of ecModel_batch_improved (Yeast-Species-GEMs, ec_Dekkera_bruxellensis_GEM), a genome-scale metabolic model of Brettanomyces bruxellensis: 49 reactions and 20 genes.

- ammonium + ATP + L-glutamate + 5.2709e-06 prot_A0A3F2Y5F6 → ADP + H+ + L-glutamine + phosphate in the cytoplasm. glutamine synthetase (No1), encoded by A0A3F2Y5F6_DEKBR.
- acetyl-CoA [peroxisome] + glyoxylate [peroxisome] + H2O [peroxisome] + 1.7253e-06 prot_A0A3F2Y4H1 [cytoplasm] → (S)-malate [peroxisome] + coenzyme A [peroxisome] + H+ [peroxisome]. malate synthase (No1), encoded by A0A3F2Y4H1_DEKBR.
- (S)-malate + NAD → H+ + NADH + oxaloacetate in the peroxisome. malate dehydrogenase, peroxisomal (EC 1.1.1.37), encoded by A0A3F2XXK8_DEKBR.
- acetyl-CoA + H2O + oxaloacetate → citrate + coenzyme A + H+ in the peroxisome. citrate synthase, peroxisomal (EC 2.3.3.16), encoded by A0A3F2Y8C1_DEKBR.
- H+ + NADH + oxaloacetate → (S)-malate + NAD in the peroxisome. malate dehydrogenase, peroxisomal (reversible) (EC 1.1.1.37), encoded by A0A3F2XXK8_DEKBR.
- H2O + N-formyl-L-kynurenine + 1.7253e-06 prot_A0A3F2Y3S8 → formate + H+ + L-kynurenine in the cytoplasm. N-formyl-L-kynurenine amidohydrolase (No1), encoded by A0A3F2Y3S8_DEKBR.
- formate + NAD → carbon dioxide + NADH in the cytoplasm. formate dehydrogenase (EC 1.2.1.2), encoded by Dekkera_bruxellensis@Seq_1492.
- coenzyme A [mitochondrion] + NAD [mitochondrion] + pyruvate [mitochondrion] + 5.7156e-07 prot_A0A3F2Y993 [cytoplasm] + 5.7156e-07 prot_A0A3F2XY33 [cytoplasm] + 5.7156e-07 prot_A0A3F2Y1T9 [cytoplasm] + 5.7156e-07 prot_A0A3F2Y5M0 [cytoplasm] + 5.7156e-07 prot_A0A3F2YAC7 [cytoplasm] → acetyl-CoA [mitochondrion] + carbon dioxide [mitochondrion] + NADH [mitochondrion]. pyruvate dehydrogenase (No1), encoded by A0A3F2Y5M0_DEKBR and A0A3F2YAC7_DEKBR and A0A3F2Y993_DEKBR and A0A3F2XY33_DEKBR and A0A3F2Y1T9_DEKBR.
- 2 acetyl-CoA → acetoacetyl-CoA + coenzyme A in the mitochondrion. acetyl-CoA C-acetyltransferase (EC 2.3.1.9), encoded by A0A3F2Y8B3_DEKBR.
- acetoacetyl-CoA + coenzyme A → 2 acetyl-CoA in the mitochondrion. acetyl-CoA C-acetyltransferase (reversible) (EC 2.3.1.9), encoded by A0A3F2Y8B3_DEKBR.
- acetyl-CoA + H2O + oxaloacetate → citrate + coenzyme A + H+ in the mitochondrion. citrate synthase (EC 2.3.3.1), encoded by A0A3F2Y8C1_DEKBR.
- citrate → pmet_r_0302 in the mitochondrion. citrate to cis-aconitate(3-) (arm), encoded by A0A3F2Y5B3_DEKBR or A0A3F2XZP1_DEKBR.
- 5.2411e-05 prot_A0A3F2Y5B3 [cytoplasm] + pmet_r_0302 [mitochondrion] → cis-aconitate [mitochondrion] + H2O [mitochondrion]. citrate to cis-aconitate(3-) (No1), encoded by A0A3F2Y5B3_DEKBR.
- cis-aconitate + H2O → pmet_r_0280 in the mitochondrion. cis-aconitate(3-) to isocitrate (arm), encoded by A0A3F2Y5B3_DEKBR or A0A3F2XZP1_DEKBR.
- pmet_r_0280 [mitochondrion] + 5.3419e-05 prot_A0A3F2Y5B3 [cytoplasm] → isocitrate [mitochondrion]. cis-aconitate(3-) to isocitrate (No1), encoded by A0A3F2Y5B3_DEKBR.
- isocitrate → pmet_r_0280_REV in the mitochondrion. cis-aconitate(3-) to isocitrate (reversible) (arm), encoded by A0A3F2Y5B3_DEKBR or A0A3F2XZP1_DEKBR.
- 0.00025253 prot_A0A3F2Y5B3 [cytoplasm] + pmet_r_0280_REV [mitochondrion] → cis-aconitate [mitochondrion] + H2O [mitochondrion]. cis-aconitate(3-) to isocitrate (reversible) (No1), encoded by A0A3F2Y5B3_DEKBR.
- cis-aconitate + H2O → pmet_r_0302_REV in the mitochondrion. citrate to cis-aconitate(3-) (reversible) (arm), encoded by A0A3F2Y5B3_DEKBR or A0A3F2XZP1_DEKBR.
- 5.3419e-05 prot_A0A3F2Y5B3 [cytoplasm] + pmet_r_0302_REV [mitochondrion] → citrate [mitochondrion]. citrate to cis-aconitate(3-) (reversible) (No1), encoded by A0A3F2Y5B3_DEKBR.
- 5.3419e-05 prot_A0A3F2XZP1 [cytoplasm] + pmet_r_0302_REV [mitochondrion] → citrate [mitochondrion]. citrate to cis-aconitate(3-) (reversible) (No2), encoded by A0A3F2XZP1_DEKBR.
- 0.00025253 prot_A0A3F2XZP1 [cytoplasm] + pmet_r_0280_REV [mitochondrion] → cis-aconitate [mitochondrion] + H2O [mitochondrion]. cis-aconitate(3-) to isocitrate (reversible) (No2), encoded by A0A3F2XZP1_DEKBR.
- pmet_r_0280 [mitochondrion] + 5.3419e-05 prot_A0A3F2XZP1 [cytoplasm] → isocitrate [mitochondrion]. cis-aconitate(3-) to isocitrate (No2), encoded by A0A3F2XZP1_DEKBR.
- 5.2411e-05 prot_A0A3F2XZP1 [cytoplasm] + pmet_r_0302 [mitochondrion] → cis-aconitate [mitochondrion] + H2O [mitochondrion]. citrate to cis-aconitate(3-) (No2), encoded by A0A3F2XZP1_DEKBR.
- 2 acetyl-CoA → acetoacetyl-CoA + coenzyme A in the cytoplasm. acetyl-CoA C-acetyltransferase (EC 2.3.1.9), encoded by A0A3F2Y8B3_DEKBR.
- acetoacetyl-CoA + coenzyme A → 2 acetyl-CoA in the cytoplasm. acetyl-CoA C-acetyltransferase (reversible) (EC 2.3.1.9), encoded by A0A3F2Y8B3_DEKBR.
- acetyl-CoA + glyoxylate + H2O + 1.7253e-06 prot_A0A3F2Y4H1 → (S)-malate + coenzyme A + H+ in the cytoplasm. malate synthase (No1), encoded by A0A3F2Y4H1_DEKBR.
- glyoxylate + L-alanine → L-glycine + pyruvate in the cytoplasm. alanine glyoxylate aminotransferase (EC 2.6.1.44), encoded by A0A3F2Y1U9_DEKBR.
- 5,10-methylenetetrahydrofolate + H2O + L-glycine + 4.3403e-07 prot_A0A3F2Y108 → L-serine + THF in the cytoplasm. glycine hydroxymethyltransferase (reversible) (No1), encoded by A0A3F2Y108_DEKBR.
- L-serine + THF + 4.3403e-07 prot_A0A3F2Y108 → 5,10-methylenetetrahydrofolate + H2O + L-glycine in the cytoplasm. glycine hydroxymethyltransferase (No1), encoded by A0A3F2Y108_DEKBR.
- isocitrate → glyoxylate + succinate in the cytoplasm. isocitrate lyase (EC 4.1.3.1, 4.1.3.30), encoded by A0A3F2Y876_DEKBR.
- citrate → pmet_r_0303 in the cytoplasm. citrate to cis-aconitate(3-), cytoplasmic (arm), encoded by A0A3F2Y5B3_DEKBR or A0A3F2XZP1_DEKBR.
- 5.2411e-05 prot_A0A3F2Y5B3 + pmet_r_0303 → cis-aconitate + H2O in the cytoplasm. citrate to cis-aconitate(3-), cytoplasmic (No1), encoded by A0A3F2Y5B3_DEKBR.
- cis-aconitate + H2O → pmet_r_2305 in the cytoplasm. cis-aconitate(3-) to isocitrate (arm), encoded by A0A3F2Y5B3_DEKBR or A0A3F2XZP1_DEKBR.
- 5.3419e-05 prot_A0A3F2Y5B3 + pmet_r_2305 → isocitrate in the cytoplasm. cis-aconitate(3-) to isocitrate (No1), encoded by A0A3F2Y5B3_DEKBR.
- isocitrate → pmet_r_2305_REV in the cytoplasm. cis-aconitate(3-) to isocitrate (reversible) (arm), encoded by A0A3F2Y5B3_DEKBR or A0A3F2XZP1_DEKBR.
- 0.00025253 prot_A0A3F2Y5B3 + pmet_r_2305_REV → cis-aconitate + H2O in the cytoplasm. cis-aconitate(3-) to isocitrate (reversible) (No1), encoded by A0A3F2Y5B3_DEKBR.
- cis-aconitate + H2O → pmet_r_0303_REV in the cytoplasm. citrate to cis-aconitate(3-), cytoplasmic (reversible) (arm), encoded by A0A3F2Y5B3_DEKBR or A0A3F2XZP1_DEKBR.
- 5.3419e-05 prot_A0A3F2Y5B3 + pmet_r_0303_REV → citrate in the cytoplasm. citrate to cis-aconitate(3-), cytoplasmic (reversible) (No1), encoded by A0A3F2Y5B3_DEKBR.
- 5.3419e-05 prot_A0A3F2XZP1 + pmet_r_0303_REV → citrate in the cytoplasm. citrate to cis-aconitate(3-), cytoplasmic (reversible) (No2), encoded by A0A3F2XZP1_DEKBR.
- 0.00025253 prot_A0A3F2XZP1 + pmet_r_2305_REV → cis-aconitate + H2O in the cytoplasm. cis-aconitate(3-) to isocitrate (reversible) (No2), encoded by A0A3F2XZP1_DEKBR.
- 5.3419e-05 prot_A0A3F2XZP1 + pmet_r_2305 → isocitrate in the cytoplasm. cis-aconitate(3-) to isocitrate (No2), encoded by A0A3F2XZP1_DEKBR.
- 5.2411e-05 prot_A0A3F2XZP1 + pmet_r_0303 → cis-aconitate + H2O in the cytoplasm. citrate to cis-aconitate(3-), cytoplasmic (No2), encoded by A0A3F2XZP1_DEKBR.
- L-serine [mitochondrion] + THF [mitochondrion] + 4.3403e-07 prot_A0A3F2Y108 [cytoplasm] → 5,10-methylenetetrahydrofolate [mitochondrion] + H2O [mitochondrion] + L-glycine [mitochondrion]. glycine hydroxymethyltransferase (No1), encoded by A0A3F2Y108_DEKBR.
- 5,10-methylenetetrahydrofolate [mitochondrion] + H2O [mitochondrion] + L-glycine [mitochondrion] + 4.3403e-07 prot_A0A3F2Y108 [cytoplasm] → L-serine [mitochondrion] + THF [mitochondrion]. glycine hydroxymethyltransferase (reversible) (No1), encoded by A0A3F2Y108_DEKBR.
- dihydrolipoamide [mitochondrion] + NAD [mitochondrion] + 3.0899e-07 prot_A0A3F2XZK2 [cytoplasm] + 3.0899e-07 prot_A0A3F2Y5R0 [cytoplasm] + 3.0899e-07 prot_A0A3F2Y993 [cytoplasm] → H+ [mitochondrion] + lipoamide [mitochondrion] + NADH [mitochondrion]. glycine-cleavage complex (lipoamide) (No1), encoded by A0A3F2XZK2_DEKBR and A0A3F2Y993_DEKBR and A0A3F2Y5R0_DEKBR.
- 2-oxoglutarate [mitochondrion] + H+ [mitochondrion] + lipoamide [mitochondrion] + 4.2801e-07 prot_A0A3F2XZK2 [cytoplasm] + 4.2801e-07 prot_A0A3F2Y5R0 [cytoplasm] + 4.2801e-07 prot_A0A3F2Y993 [cytoplasm] → carbon dioxide [mitochondrion] + S(8)-succinyldihydrolipoamide [mitochondrion]. oxoglutarate dehydrogenase (lipoamide) (No1), encoded by A0A3F2XZK2_DEKBR and A0A3F2Y993_DEKBR and A0A3F2Y5R0_DEKBR.
- coenzyme A [mitochondrion] + S(8)-succinyldihydrolipoamide [mitochondrion] + 3.0899e-07 prot_A0A3F2XZK2 [cytoplasm] + 3.0899e-07 prot_A0A3F2Y5R0 [cytoplasm] + 3.0899e-07 prot_A0A3F2Y993 [cytoplasm] → dihydrolipoamide [mitochondrion] + succinyl-CoA [mitochondrion]. oxoglutarate dehydrogenase (dihydrolipoamide S-succinyltransferase) (No1), encoded by A0A3F2XZK2_DEKBR and A0A3F2Y993_DEKBR and A0A3F2Y5R0_DEKBR.
- (S)-malate [mitochondrion] + NAD [mitochondrion] + 2.4345e-07 prot_A0A3F2Y972 [cytoplasm] → H+ [mitochondrion] + NADH [mitochondrion] + oxaloacetate [mitochondrion]. malate dehydrogenase (No1), encoded by A0A3F2Y972_DEKBR.
- H+ [mitochondrion] + NADH [mitochondrion] + oxaloacetate [mitochondrion] + 2.2844e-09 prot_A0A3F2Y972 [cytoplasm] → (S)-malate [mitochondrion] + NAD [mitochondrion]. malate dehydrogenase (reversible) (No1), encoded by A0A3F2Y972_DEKBR.

Subsystem: Glyoxylate and dicarboxylate metabolism